Organism: Paralcaligenes ureilyticus. Proteins placed by automatic annotation (unreviewed entries).

Other members. Genes: EDC26_111110 (A0A4R3LWD8)

Pathway: lacto-N-neotetraose biosynthesis (glycan metabolism) in Paralcaligenes ureilyticus.
